Organism: Thermodesulfatator indicus DSM 15286, genome GCF_000217795.1 (Thermodesulfobacteriota); 11 of 18 orthologous groups of one pathway present.

- Glk, Glucokinase (COG0837; EC 2.7.1.2): THEIN_RS00450 (WP_013906723.1, 327 aa)
  D-glucose + ATP = D-glucose 6-phosphate + ADP + H(+)
- Pgi, Glucose-6-phosphate isomerase (COG0166; EC 5.3.1.9): THEIN_RS00250 (WP_013906681.1, 596 aa)
  alpha-D-glucose 6-phosphate = beta-D-fructose 6-phosphate
- PfkA, 6-phosphofructokinase, ATP- or PPi-dependent (COG0205; EC 2.7.1.11;EC 2.7.1.90): THEIN_RS04495 (WP_013907508.1, 447 aa)
  beta-D-fructose 6-phosphate + ATP = beta-D-fructose 1,6-bisphosphate + ADP + H(+); beta-D-fructose 6-phosphate + diphosphate = beta-D-fructose 1,6-bisphosphate + phosphate + H(+)
- RbsK, 6-phosphofructokinase, ribokinase family (COG0524; EC 2.7.1.11): THEIN_RS05270 (WP_083817661.1, 318 aa), THEIN_RS09405 (WP_013908442.1, 272 aa)
  beta-D-fructose 6-phosphate + ATP = beta-D-fructose 1,6-bisphosphate + ADP + H(+)
- Fba, Fructose bisphosphate aldolase, class II (COG0191; EC 4.1.2.13): THEIN_RS07940 (WP_013908162.1, 439 aa)
  beta-D-fructose 1,6-bisphosphate = D-glyceraldehyde 3-phosphate + dihydroxyacetone phosphate
- TpiA, Triosephosphate isomerase (COG0149; EC 5.3.1.1): THEIN_RS07175 (WP_013908020.1, 254 aa)
  D-glyceraldehyde 3-phosphate = dihydroxyacetone phosphate
- GapA, Glyceraldehyde-3-phosphate dehydrogenase (COG0057; EC 1.2.1.12): THEIN_RS07155 (WP_013908016.1, 334 aa), THEIN_RS07165 (WP_245523070.1, 421 aa)
  D-glyceraldehyde 3-phosphate + phosphate + NAD(+) = (2R)-3-phospho-glyceroyl phosphate + NADH + H(+)
- Pgk, 3-phosphoglycerate kinase (COG0126; EC 2.7.2.3): THEIN_RS07170 (WP_013908019.1, 392 aa)
  (2R)-3-phosphoglycerate + ATP = (2R)-3-phospho-glyceroyl phosphate + ADP
- GpmI, Phosphoglycerate mutase, BPG-independent (COG0696; EC 5.4.2.12): THEIN_RS05165 (WP_013907628.1, 516 aa)
  (2R)-2-phosphoglycerate = (2R)-3-phosphoglycerate
- ApgM, Phosphoglycerate mutase, BPG-independent, archaeal type (COG3635; EC 5.4.2.12): THEIN_RS01005 (WP_013906832.1, 408 aa), THEIN_RS10290 (WP_013908604.1, 431 aa)
  (2R)-2-phosphoglycerate = (2R)-3-phosphoglycerate
- Eno, Enolase (COG0148; EC 4.2.1.11): THEIN_RS11065 (WP_013908757.1, 421 aa)
  (2R)-2-phosphoglycerate = phosphoenolpyruvate + H2O
Not found in this genome: Hxk (COG5026), OxdD (COG2140), Pfk2 (COG4809), Fba1 (COG3588), FbaB (COG1830), GpmA (COG0588), PykF (COG0469)

Pathway or system: Glycolysis.
